Pathway: Fatty acid degradation - Euwallacea similis
KEGG pathway esim00071
Organism: Euwallacea similis (Eukaryotes > Animals > Insects > Coleoptera)
Genes are placed on KEGG's reference pathway by orthology. The organism may not use every step.
Class: Metabolism > Lipid metabolism

beta-Oxidation (module M00087, complete in this genome)
Step 1: Palmitoyl-CoA => trans-Hexadec-2-enoyl-CoA. Palmitoyl-CoA + FAD <=> trans-Hexadec-2-enoyl-CoA + FADH2 (R01279, EC 1.3.3.6, 1.3.8.7, 1.3.8.9). Catalysed by acyl-CoA oxidase: 136408269, 136408987, 136408995, 136409018, 136409278; acyl-CoA dehydrogenase: Mcad (136414517); very long chain acyl-CoA dehydrogenase: Acadvl (136410579).
Step 2: trans-Hexadec-2-enoyl-CoA <=> (S)-3-Hydroxyhexadecanoyl-CoA. (S)-3-Hydroxyhexadecanoyl-CoA <=> trans-Hexadec-2-enoyl-CoA + H2O (R04738, EC 4.2.1.17). Catalysed by enoyl-CoA hydratase: Echs1 (136411420); enoyl-CoA hydratase / long-chain 3-hydroxyacyl-CoA dehydrogenase: Mtpalpha (136420068).
Step 3: (S)-3-Hydroxyhexadecanoyl-CoA <=> 3-Oxopalmitoyl-CoA. (S)-3-Hydroxyhexadecanoyl-CoA + NAD+ <=> 3-Oxopalmitoyl-CoA + NADH + H+ (R04737, EC 1.1.1.211, 1.1.1.35). Catalysed by 3-hydroxyacyl-CoA dehydrogenase: 136412683; enoyl-CoA hydratase / long-chain 3-hydroxyacyl-CoA dehydrogenase: Mtpalpha.
Step 4: 3-Oxopalmitoyl-CoA <=> Tetradecanoyl-CoA + Acetyl-CoA. Tetradecanoyl-CoA + Acetyl-CoA <=> CoA + 3-Oxopalmitoyl-CoA (R03991, EC 2.3.1.16). Catalysed by acetyl-CoA acyltransferase 2: yip2 (136410867); acetyl-CoA acyltransferase: Mtpbeta (136411403).
Step 5: Tetradecanoyl-CoA => trans-Tetradec-2-enoyl-CoA. Tetradecanoyl-CoA + FAD <=> trans-Tetradec-2-enoyl-CoA + FADH2 (R03990, EC 1.3.3.6, 1.3.8.7, 1.3.8.9). Catalysed by acyl-CoA oxidase: 136408269, 136408987, 136408995, 136409018, 136409278; acyl-CoA dehydrogenase: Mcad; very long chain acyl-CoA dehydrogenase: Acadvl.
Step 6: trans-Tetradec-2-enoyl-CoA <=> (S)-3-Hydroxytetradecanoyl-CoA. (S)-3-Hydroxytetradecanoyl-CoA <=> trans-Tetradec-2-enoyl-CoA + H2O (R04740, EC 4.2.1.17). Catalysed by enoyl-CoA hydratase: Echs1; enoyl-CoA hydratase / long-chain 3-hydroxyacyl-CoA dehydrogenase: Mtpalpha.
Step 7: (S)-3-Hydroxytetradecanoyl-CoA <=> 3-Oxotetradecanoyl-CoA. (S)-3-Hydroxytetradecanoyl-CoA + NAD+ <=> 3-Oxotetradecanoyl-CoA + NADH (R04739, EC 1.1.1.211, 1.1.1.35). Catalysed by 3-hydroxyacyl-CoA dehydrogenase: 136412683; enoyl-CoA hydratase / long-chain 3-hydroxyacyl-CoA dehydrogenase: Mtpalpha.
Step 8: 3-Oxotetradecanoyl-CoA <=> Lauroyl-CoA + Acetyl-CoA. Lauroyl-CoA + Acetyl-CoA <=> CoA + 3-Oxotetradecanoyl-CoA (R03858, EC 2.3.1.16). Catalysed by acetyl-CoA acyltransferase 2: yip2; acetyl-CoA acyltransferase: Mtpbeta.
Step 9: Lauroyl-CoA => 2-trans-Dodecenoyl-CoA. Lauroyl-CoA + FAD <=> 2-trans-Dodecenoyl-CoA + FADH2 (R03857, EC 1.3.3.6, 1.3.8.7). Catalysed by acyl-CoA oxidase: 136408269, 136408987, 136408995, 136409018, 136409278; acyl-CoA dehydrogenase: Mcad.
Step 10: 2-trans-Dodecenoyl-CoA <=> (S)-3-Hydroxydodecanoyl-CoA. (S)-3-Hydroxydodecanoyl-CoA <=> 2-trans-Dodecenoyl-CoA + H2O (R04170, EC 4.2.1.17). Catalysed by enoyl-CoA hydratase: Echs1; enoyl-CoA hydratase / long-chain 3-hydroxyacyl-CoA dehydrogenase: Mtpalpha.
Step 11: (S)-3-Hydroxydodecanoyl-CoA <=> 3-Oxododecanoyl-CoA. (S)-3-Hydroxydodecanoyl-CoA + NAD+ <=> 3-Oxododecanoyl-CoA + NADH + H+ (R04741, EC 1.1.1.211, 1.1.1.35). Catalysed by 3-hydroxyacyl-CoA dehydrogenase: 136412683; enoyl-CoA hydratase / long-chain 3-hydroxyacyl-CoA dehydrogenase: Mtpalpha.
Step 12: 3-Oxododecanoyl-CoA <=> Decanoyl-CoA + Acetyl-CoA. Decanoyl-CoA + Acetyl-CoA <=> CoA + 3-Oxododecanoyl-CoA (R04742, EC 2.3.1.16). Catalysed by acetyl-CoA acyltransferase 2: yip2; acetyl-CoA acyltransferase: Mtpbeta.
Step 13: Decanoyl-CoA => trans-Dec-2-enoyl-CoA. Decanoyl-CoA + FAD <=> trans-Dec-2-enoyl-CoA + FADH2 (R04754, EC 1.3.3.6, 1.3.8.7). Catalysed by acyl-CoA oxidase: 136408269, 136408987, 136408995, 136409018, 136409278; acyl-CoA dehydrogenase: Mcad.
Step 14: trans-Dec-2-enoyl-CoA <=> (S)-Hydroxydecanoyl-CoA. (S)-Hydroxydecanoyl-CoA <=> trans-Dec-2-enoyl-CoA + H2O (R04744, EC 4.2.1.17). Catalysed by enoyl-CoA hydratase: Echs1; enoyl-CoA hydratase / long-chain 3-hydroxyacyl-CoA dehydrogenase: Mtpalpha.
Step 15: (S)-Hydroxydecanoyl-CoA <=> 3-Oxodecanoyl-CoA. (S)-Hydroxydecanoyl-CoA + NAD+ <=> 3-Oxodecanoyl-CoA + NADH + H+ (R04743, EC 1.1.1.211, 1.1.1.35). Catalysed by 3-hydroxyacyl-CoA dehydrogenase: 136412683; enoyl-CoA hydratase / long-chain 3-hydroxyacyl-CoA dehydrogenase: Mtpalpha.
Step 16: 3-Oxodecanoyl-CoA <=> Octanoyl-CoA + Acetyl-CoA. Octanoyl-CoA + Acetyl-CoA <=> CoA + 3-Oxodecanoyl-CoA (R03778, EC 2.3.1.16). Catalysed by acetyl-CoA acyltransferase 2: yip2; acetyl-CoA acyltransferase: Mtpbeta.
Step 17: Octanoyl-CoA => trans-Oct-2-enoyl-CoA. Octanoyl-CoA + FAD <=> trans-Oct-2-enoyl-CoA + FADH2 (R03777, EC 1.3.3.6, 1.3.8.7). Catalysed by acyl-CoA oxidase: 136408269, 136408987, 136408995, 136409018, 136409278; acyl-CoA dehydrogenase: Mcad.
Step 18: trans-Oct-2-enoyl-CoA <=> (S)-3-Hydroxyoctanoyl-CoA. (S)-3-Hydroxyoctanoyl-CoA <=> trans-Oct-2-enoyl-CoA + H2O (R04746, EC 4.2.1.17). Catalysed by enoyl-CoA hydratase: Echs1; enoyl-CoA hydratase / long-chain 3-hydroxyacyl-CoA dehydrogenase: Mtpalpha.
Step 19: (S)-3-Hydroxyoctanoyl-CoA <=> 3-Oxooctanoyl-CoA. (S)-3-Hydroxyoctanoyl-CoA + NAD+ <=> 3-Oxooctanoyl-CoA + NADH + H+ (R04745, EC 1.1.1.211, 1.1.1.35). Catalysed by 3-hydroxyacyl-CoA dehydrogenase: 136412683; enoyl-CoA hydratase / long-chain 3-hydroxyacyl-CoA dehydrogenase: Mtpalpha.
Step 20: 3-Oxooctanoyl-CoA <=> Hexanoyl-CoA + Acetyl-CoA. Hexanoyl-CoA + Acetyl-CoA <=> CoA + 3-Oxooctanoyl-CoA (R04747, EC 2.3.1.16). Catalysed by acetyl-CoA acyltransferase 2: yip2; acetyl-CoA acyltransferase: Mtpbeta.
Step 21: Hexanoyl-CoA => trans-Hex-2-enoyl-CoA. Hexanoyl-CoA + FAD <=> trans-Hex-2-enoyl-CoA + FADH2 (R04751, EC 1.3.3.6, 1.3.8.1, 1.3.8.5, 1.3.8.7). Catalysed by acyl-CoA oxidase: 136408269, 136408987, 136408995, 136409018, 136409278; butyryl-CoA dehydrogenase: 136411745, Arc42 (136416366); acyl-CoA dehydrogenase: Mcad; short-chain 2-methylacyl-CoA dehydrogenase: 136414248.
Step 22: trans-Hex-2-enoyl-CoA <=> (S)-Hydroxyhexanoyl-CoA. (S)-Hydroxyhexanoyl-CoA <=> trans-Hex-2-enoyl-CoA + H2O (R04749, EC 4.2.1.17). Catalysed by enoyl-CoA hydratase: Echs1; enoyl-CoA hydratase / long-chain 3-hydroxyacyl-CoA dehydrogenase: Mtpalpha.
Step 23: (S)-Hydroxyhexanoyl-CoA <=> 3-Oxohexanoyl-CoA. (S)-Hydroxyhexanoyl-CoA + NAD+ <=> 3-Oxohexanoyl-CoA + NADH + H+ (R04748, EC 1.1.1.211, 1.1.1.35). Catalysed by 3-hydroxyacyl-CoA dehydrogenase: 136412683; enoyl-CoA hydratase / long-chain 3-hydroxyacyl-CoA dehydrogenase: Mtpalpha.
Step 24: 3-Oxohexanoyl-CoA <=> Butanoyl-CoA + Acetyl-CoA. Acetyl-CoA + Butanoyl-CoA <=> CoA + 3-Oxohexanoyl-CoA (R01177, EC 2.3.1.16, 2.3.1.9). Catalysed by acetyl-CoA C-acetyltransferase: Acat2 (136409374), Acat1 (136420173); acetyl-CoA acyltransferase 2: yip2; acetyl-CoA acyltransferase: Mtpbeta.
Step 25: Butanoyl-CoA => Crotonoyl-CoA. Butanoyl-CoA + FAD <=> FADH2 + Crotonoyl-CoA (R01175, EC 1.3.3.6, 1.3.8.1, 1.3.8.7). Catalysed by acyl-CoA oxidase: 136408269, 136408987, 136408995, 136409018, 136409278; butyryl-CoA dehydrogenase: 136411745, Arc42; acyl-CoA dehydrogenase: Mcad; short-chain 2-methylacyl-CoA dehydrogenase: 136414248.
Step 26: Crotonoyl-CoA <=> (S)-3-Hydroxybutanoyl-CoA. (S)-3-Hydroxybutanoyl-CoA <=> Crotonoyl-CoA + H2O (R03026, EC 4.2.1.17). Catalysed by enoyl-CoA hydratase: Echs1; enoyl-CoA hydratase / long-chain 3-hydroxyacyl-CoA dehydrogenase: Mtpalpha.
Step 27: (S)-3-Hydroxybutanoyl-CoA <=> Acetoacetyl-CoA. (S)-3-Hydroxybutanoyl-CoA + NAD+ <=> Acetoacetyl-CoA + NADH + H+ (R01975, EC 1.1.1.35). Catalysed by 3-hydroxyacyl-CoA dehydrogenase: 136412683.
Step 28: Acetoacetyl-CoA <=> Acetyl-CoA. 2 Acetyl-CoA <=> CoA + Acetoacetyl-CoA (R00238, EC 2.3.1.16, 2.3.1.9). Catalysed by acetyl-CoA C-acetyltransferase: Acat2, Acat1; acetyl-CoA acyltransferase 2: yip2; acetyl-CoA acyltransferase: Mtpbeta.

Further reactions
* Hexadecanoic acid <=> Palmitoyl-CoA. ATP + Hexadecanoic acid + CoA <=> AMP + Palmitoyl-CoA + Diphosphate (R01280, EC 6.2.1.3). Catalysed by long-chain-fatty-acid---CoA ligase: 136417832, Acsl (136418272); long-chain-fatty-acid---CoA ligase: bgm (136409498).
* L-Palmitoylcarnitine => Palmitoyl-CoA. Palmitoyl-CoA + L-Carnitine <=> CoA + L-Palmitoylcarnitine (R01923, EC 2.3.1.21). Catalysed by carnitine O-palmitoyltransferase 1, liver isoform: whd (136416877).
* Glutaryl-CoA => Crotonoyl-CoA. Glutaryl-CoA + FAD <=> FADH2 + Crotonoyl-CoA + CO2 (R02487, EC 1.3.8.6). Catalysed by glutaryl-CoA dehydrogenase: 136417208.
* cis,cis-3,6-Dodecadienoyl-CoA <=> trans,cis-Lauro-2,6-dienoyl-CoA (R04756, EC 5.3.3.8). Catalysed by Delta3-Delta2-enoyl-CoA isomerase: 136415446; Delta3-Delta2-enoyl-CoA isomerase: Dci (136411804).
* Primary alcohol <=> Aldehyde. Primary alcohol + NAD+ <=> Aldehyde + NADH + H+ (R00623, EC 1.1.1.1). Catalysed by S-(hydroxymethyl)glutathione dehydrogenase / alcohol dehydrogenase: Fdh (136408881).
* Aldehyde <=> Fatty acid. Aldehyde + NAD+ + H2O <=> Fatty acid + NADH + H+ (R00631, EC 1.2.1.3). Catalysed by aldehyde dehydrogenase (NAD+): 136408824, 136412889, Aldh (136412909), 136414101, 136418304; aldehyde dehydrogenase family 7 member A1: Aldh7A1 (136413974).

Modules complete in this genome
* beta-Oxidation, acyl-CoA synthesis (M00086)
* beta-Oxidation (M00087)
